D-xylose degradation in Bipolaris oryzae ATCC 44560

Class: Carbohydrate metabolism. Proteins placed by automatic annotation (unreviewed entries).

Other members. Genes: COCMIDRAFT_103379 (W6YY20)
